One subsystem of Gut microbiome atlas model msp_1267, a genome-scale metabolic model of unclassified Ruminococcaceae (metagenomic species pangenome msp_1267): 4 reactions.
The model file names no subsystems; reactions are grouped by the subsystem or pathway that their identifiers have in BiGG, VMH, KEGG or MetaCyc, so a group may be only a fragment of its pathway.

reaction | equation | compartment | EC | gene rule | PMID
pyrimidine phosphatase | H2O + 5-Amino-6--5-phosphoribitylaminouracil => Phosphate + H+ + 4--1-D-Ribitylamino-5-aminouracil | cytosol | 3.1.3.- | - | -
ATP:FMN adenylyltransferase | ATP + FMN => PPi + FAD | cytosol | 2.7.7.2 | - | -
Riboflavin-5-phosphate phosphohydrolase (acid optimum) | H2O + FMN => Phosphate + H+ + Riboflavin | cytosol | 3.1.3.2 | - | -
ATP:riboflavin 5'-phosphotransferase | ATP + Riboflavin => ADP + FMN | cytosol | 2.7.1.26 | - | -

Subsystem: Riboflavin metabolism